Glyoxylate cycle in Acinetobacter qingfengensis

Class: Carbohydrate metabolism. Proteins placed by automatic annotation (unreviewed entries).

Sub-pathway: (S)-malate from isocitrate
Step 2 of 2: malate synthase (EC 2.3.3.9). Genes: glcB (BJI46_05620, A0A1E7QYQ7)
  glyoxylate + acetyl-CoA + H2O = (S)-malate + CoA + H(+) [RHEA:18181]
